Lanosterol biosynthesis in Xylaria grammica

Class: Terpene metabolism. Proteins placed by automatic annotation (unreviewed entries).

Sub-pathway: lanosterol from farnesyl diphosphate
Step 1 of 3: squalene synthase (EC 2.5.1.21). Genes: EKO27_g10366 (A0A439CRE5)
  2 (2E,6E)-farnesyl diphosphate + NADH + H(+) = squalene + 2 diphosphate + NAD(+) [RHEA:32299]
  2 (2E,6E)-farnesyl diphosphate + NADPH + H(+) = squalene + 2 diphosphate + NADP(+) [RHEA:32295]
Step 2 of 3: squalene monooxygenase (EC 1.14.14.17). Genes: EKO27_g8054 (A0A439CYJ0)
  squalene + reduced [NADPH--hemoprotein reductase] + O2 = (S)-2,3-epoxysqualene + oxidized [NADPH--hemoprotein reductase] + H2O + H(+) [RHEA:25282]
